Exopolysaccharide biosynthesis - Litorilituus sediminis
KEGG pathway lsd00543
Organism: Litorilituus sediminis (Prokaryotes > Bacteria > other Gammaproteobacteria > Litorilituus)
Genes are placed on KEGG's reference pathway by orthology. The organism may not use every step.
Only part of this genome's gene assignments is listed here.
Class: Metabolism > Glycan biosynthesis and metabolism

Extracellular polysaccharides or exopolysaccharides (EPS) are diverse macromolecules synthesized by microorganisms and secreted into the surrounding environment. Major parts of biofilms for bacterial communities are formed by exopolysaccharides, such as colonic acid, alginate, Psl polysaccharide, poly-N-acetyl-glucosamine and vibrio polysaccharide. Other examples of EPSs include amylovoran and stewartan in plant-pathogenic bacteria, as well as industrially used xanthan.

Genes:
cysE (EMK97_06700): serine O-acetyltransferase [K00640; EC 2.3.1.30]
wecA (EMK97_05205): undecaprenyl-phosphate alpha-N-acetylglucosaminyl 1-phosphate transferase [K02851; EC 2.7.8.33, 2.7.8.35]
